Organism: Malus domestica
Source: MapMan bin assignment (PLAZA 5.0)

Genes assigned to this bin (2):
- MD03G1118200
- MD11G1136600

MapMan bin: Vesicle trafficking > post-Golgi trafficking > vesicle tethering > RAB5-RAB7-dependent pathway > MON1-CCZ1 RAB7 nucleotide exchange factor complex > component MON1/SAND
Identifier: 22.3.4.5.5.1
Parent bin: Vesicle trafficking > post-Golgi trafficking > vesicle tethering > RAB5-RAB7-dependent pathway > MON1-CCZ1 RAB7 nucleotide exchange factor complex
